A KEGG organism pathway
Organism: Bacillus albus (Prokaryotes > Bacteria > Bacilli > Bacillus)
Projected from a reference pathway through KEGG orthologs, so not all of it need apply to this organism.

[Reactions]
* Chorismate <=> Isochorismate (R01717, EC 5.4.4.2). Catalysed by isochorismate synthase: dhbC (QRY64_14075); menaquinone-specific isochorismate synthase: QRY64_27215.
* Isochorismate => (2S,3S)-2,3-Dihydro-2,3-dihydroxybenzoate. Isochorismate + H2O <=> (2S,3S)-2,3-Dihydro-2,3-dihydroxybenzoate + Pyruvate (R03037, EC 3.3.2.1). Catalysed by bifunctional isochorismate lyase / aryl carrier protein: dhbB (QRY64_14085).
* (2S,3S)-2,3-Dihydro-2,3-dihydroxybenzoate => 2,3-Dihydroxybenzoate. (2S,3S)-2,3-Dihydro-2,3-dihydroxybenzoate + NAD+ <=> 2,3-Dihydroxybenzoate + NADH + H+ (R01505, EC 1.3.1.28). Catalysed by 2,3-dihydro-2,3-dihydroxybenzoate dehydrogenase: dhbA (QRY64_14070).
* 2,3-Dihydroxybenzoate => Enterochelin. 6 ATP + 3 2,3-Dihydroxybenzoate + 3 L-Serine <=> Enterochelin + 6 AMP + 6 Diphosphate (R07644, EC 6.3.2.14). Catalysed by bifunctional isochorismate lyase / aryl carrier protein: dhbB; 2,3-dihydroxybenzoate---[aryl-carrier protein] ligase: QRY64_14080.

[Other genes on the map]
* QRY64_14090: amino acid adenylation domain-containing protein [K04780; EC 6.2.1.66]

The pathway described above: Biosynthesis of siderophore group nonribosomal peptides - Bacillus albus
KEGG pathway balu01053
Class: Metabolism > Metabolism of terpenoids and polyketides
